MapMan bin: Lipid metabolism > galactolipid and sulfolipid biosynthesis > plastidial UDP-glucose pyrophosphorylase
Species: Populus trichocarpa
Database: MapMan bin assignment (PLAZA 5.0)
Identifier: 5.3.5
Parent bin: Lipid metabolism > galactolipid and sulfolipid biosynthesis

Genes assigned to this bin (1):
- LOC7490316 (UTP--glucose-1-phosphate uridylyltransferase 3, chloroplastic)
